Pyruvate fermentation to lactate in Betula platyphylla

Class: Fermentation. Proteins placed by automatic annotation (unreviewed entries).

Sub-pathway: (S)-lactate from pyruvate
Step 1 of 1: L-lactate dehydrogenase (EC 1.1.1.27). Genes: A0A7L7SZ21
  (S)-lactate + NAD(+) = pyruvate + NADH + H(+) [RHEA:23444]
